# Mycolic acid biosynthesis - Pseudomonas savastanoi pv. phaseolicola 1448A
KEGG pathway psp00074
Organism: Pseudomonas savastanoi pv. phaseolicola 1448A (Prokaryotes > Bacteria > other Gammaproteobacteria > Pseudomonas)
The steps and any description are KEGG's general ones. This genome's genes are matched to them by orthology.
Class: Metabolism > Lipid metabolism

Mycolic acids are alpha-alkyl, beta-hydroxy long-chain fatty acids, which are essential components of the cell walls of mycobacteria and related bacteria such as Nocardia and Rhodococcus. The structures of mycolic acids are composed of a meromycolic chain and an alpha-branch. Functional groups and carbon chain lengths vary depending on the genus, species and strain levels of bacteria. Corynebacteria also synthesize mycolic acids, called corynomycolic acids, which are shorter and less modified than mycobacterial mycolic acids. In mycobacteria, the biosynthetic pathway starts with de novo synthesis and elongation of fatty acids by FAS I and FAS II, respectively. FAS II products undergo further elongation, desaturation and modification to produce meromycolic acids, while carboxylation of very-long-chain acyl-CoA further elongated by FAS I yields carboxyacyl-CoA (alpha-branch). Mycolic beta-ketoester formed by condensation of the activated meromycolic chain and the carboxylated acyl chain, upon reduction, leads to the mature mycolate, TMM (trehalose monomycolate). Mycolyltransferase (Ag85) then catalyzes the transfer of a mycolate from TMM to the cell wall arabinogalactan and to other TMMs to form mAGP and TDM (trehalose dimycolate), respectively.

Reactions:
* Acetyl-CoA => Malonyl-CoA. ATP + Acetyl-CoA + HCO3- <=> ADP + Orthophosphate + Malonyl-CoA (R00742, EC 6.4.1.2). Catalysed by acetyl-CoA/propionyl-CoA/long-chain acyl-CoA carboxylase, biotin carboxylase, biotin carboxyl carrier protein: PSPPH_0491.
* Malonyl-CoA + Acyl-carrier protein => Malonyl-[acyl-carrier protein]. Malonyl-CoA + Acyl-carrier protein <=> CoA + Malonyl-[acyl-carrier protein] (R01626, EC 2.3.1.39). Catalysed by [acyl-carrier-protein] S-malonyltransferase: fabD (PSPPH_1640).
* Very-long-chain acyl-CoA => Very-long-chain alpha-carboxyacyl-CoA. ATP + Very-long-chain acyl-CoA + HCO3- <=> ADP + Orthophosphate + Very-long-chain alpha-carboxyacyl-CoA (R13256, EC 6.4.1.-). Catalysed by acetyl-CoA/propionyl-CoA/long-chain acyl-CoA carboxylase, biotin carboxylase, biotin carboxyl carrier protein: PSPPH_0491.
* Apo-[acyl-carrier protein] => Acyl-carrier protein. CoA + Apo-[acyl-carrier protein] <=> Adenosine 3',5'-bisphosphate + Acyl-carrier protein (R01625, EC 2.7.8.7). Catalysed by enterobactin synthetase component D / holo-[acyl-carrier protein] synthase: PSPPH_3734.

Other genes on the map:
* PSPPH_0427: acyl carrier protein, putative [K02078]
* PSPPH_0428: acyl carrier protein, putative [K02078]
* acpP1 (PSPPH_1642): acyl carrier protein [K02078]
* PSPPH_3426: conserved hypothetical protein [K02078]
* acpP2 (PSPPH_5081): acyl carrier protein [K02078]
